Chaetoceros_gracilis (zimmermann-kogadeeva-group/Practical_Metabolic_modelling): Galactoglycerolipid metabolism (part 2 of 3)
Organism: Chaetoceros neogracilis
260 reactions and 14 genes.
The model file names no subsystems; reactions are grouped by the subsystem or pathway that their identifiers have in BiGG, VMH, KEGG or MetaCyc, so a group may be only a fragment of its pathway.

- 1,2-Diacyl-3-O-galactosyl-sn-glycerol(14:0/16:1(9Z)) + 2 H2O -> 3-beta-D-Galactosyl-sn-glycerol + 2 H+ + (9Z)-hexadecenoate + Tetradecanoate (C14:0) in the cytosol. Galactolipid acylhydrolase (MGDG)(14:0/16:1(9Z)), encoded by g2373_t1.
- 1,2-Diacyl-3-O-galactosyl-sn-glycerol(14:0/16:1(9Z)) + 1,2-Diacyl-3-O-galactosyl-sn-glycerol(20:5(5Z,8Z,11Z,14Z,17Z)/16:2(9Z,12Z)) -> 1,2-Diacyl-sn-glycerol(14:0/16:1(9Z)) + Digalactosyl-diacylglycerol(20:5(5Z,8Z,11Z,14Z,17Z)/16:2(9Z,12Z)) in the cytosol. Galactolipid galactosyltransferase(20:5(5Z,8Z,11Z,14Z,17Z)/16:2(9Z,12Z)), encoded by g6894_t1.
- 2 Ferredoxin (reduced) [2Fe-2S] + 2 H+ + 1,2-Diacyl-3-O-galactosyl-sn-glycerol(14:0/16:1(9Z)) + Oxygen -> 2 Ferredoxin (oxidized) [2Fe-2S] + 2 H2O + 1,2-Diacyl-3-O-galactosyl-sn-glycerol(14:0/16:2(9Z,12Z)) in the cytosol. Delta-12 desaturase (14:0/16:2(9Z,12Z))(MGDG sn-2), encoded by g1789_t1.
- 1,2-Diacyl-3-O-galactosyl-sn-glycerol(14:0/16:2(9Z,12Z)) + 2 H2O -> 3-beta-D-Galactosyl-sn-glycerol + 2 H+ + (9Z,12Z)-hexadecadienoate + Tetradecanoate (C14:0) in the cytosol. Galactolipid acylhydrolase (MGDG)(14:0/16:2(9Z,12Z)), encoded by g2373_t1.
- 2 Ferredoxin (reduced) [2Fe-2S] + 2 H+ + 1,2-Diacyl-3-O-galactosyl-sn-glycerol(14:0/16:2(9Z,12Z)) + Oxygen -> 2 Ferredoxin (oxidized) [2Fe-2S] + 2 H2O + 1,2-Diacyl-3-O-galactosyl-sn-glycerol(14:0/16:3(6Z,9Z,12Z)) in the cytosol. Delta-6` desaturase (14:0/16:3(6Z,9Z,12Z))(MGDG sn-2), encoded by g2560_t1.
- 1,2-Diacyl-3-O-galactosyl-sn-glycerol(14:0/16:3(6Z,9Z,12Z)) + 2 H2O -> 3-beta-D-Galactosyl-sn-glycerol + 2 H+ + (6Z,9Z,12Z)-hexadecatrienoate (C16:3) + Tetradecanoate (C14:0) in the cytosol. Galactolipid acylhydrolase (MGDG)(14:0/16:3(6Z,9Z,12Z)), encoded by g2373_t1.
- 1,2-Diacyl-3-O-galactosyl-sn-glycerol(14:0/16:3(6Z,9Z,12Z)) + 1,2-Diacyl-3-O-galactosyl-sn-glycerol(20:5(5Z,8Z,11Z,14Z,17Z)/16:1(9Z)) -> 1,2-Diacyl-sn-glycerol(14:0/16:3(6Z,9Z,12Z)) + Digalactosyl-diacylglycerol(20:5(5Z,8Z,11Z,14Z,17Z)/16:1(9Z)) in the cytosol. Galactolipid galactosyltransferase(20:5(5Z,8Z,11Z,14Z,17Z)/16:1(9Z)), encoded by g6894_t1.
- 1,2-Diacyl-sn-glycerol(14:0/16:3(6Z,9Z,12Z)) + UDP-alpha-D-galactose -> H+ + 1,2-Diacyl-3-O-galactosyl-sn-glycerol(14:0/16:3(6Z,9Z,12Z)) + UDP in the cytosol. Monogalactosyldiacylglycerol synthase(14:0/16:3(6Z,9Z,12Z)), encoded by g2752_t1 or g6479_t2.
- 1,2-Diacyl-3-O-galactosyl-sn-glycerol(14:0/16:3(6Z,9Z,12Z)) + 1,2-Diacyl-3-O-galactosyl-sn-glycerol(20:5(5Z,8Z,11Z,14Z,17Z)/16:2(9Z,12Z)) -> 1,2-Diacyl-sn-glycerol(14:0/16:3(6Z,9Z,12Z)) + Digalactosyl-diacylglycerol(20:5(5Z,8Z,11Z,14Z,17Z)/16:2(9Z,12Z)) in the cytosol. Galactolipid galactosyltransferase(20:5(5Z,8Z,11Z,14Z,17Z)/16:2(9Z,12Z)), encoded by g6894_t1.
- 1,2-Diacyl-3-O-galactosyl-sn-glycerol(14:0/16:3(6Z,9Z,12Z)) + 1,2-Diacyl-3-O-galactosyl-sn-glycerol(16:1(9Z)/16:0) -> 1,2-Diacyl-sn-glycerol(14:0/16:3(6Z,9Z,12Z)) + Digalactosyl-diacylglycerol(16:1(9Z)/16:0) in the cytosol. Galactolipid galactosyltransferase(16:1(9Z)/16:0), encoded by g6894_t1.
- 1,2-Diacyl-3-O-galactosyl-sn-glycerol(14:0/16:3(6Z,9Z,12Z)) + 1,2-Diacyl-3-beta-D-galactosyl-sn-glycerol (n-C16 1) -> 1,2-Diacyl-sn-glycerol(14:0/16:3(6Z,9Z,12Z)) + Digalactosyl-diacylglycerol(n-C16 1) in the cytosol. Galactolipid galactosyltransferase(16:1(9Z)/16:1(9Z)), encoded by g6894_t1.
- 1,2-Diacyl-3-O-galactosyl-sn-glycerol(14:0/16:3(6Z,9Z,12Z)) + 1,2-Diacyl-3-O-galactosyl-sn-glycerol(20:5(5Z,8Z,11Z,14Z,17Z)/16:3(6Z,9Z,12Z)) -> 1,2-Diacyl-sn-glycerol(14:0/16:3(6Z,9Z,12Z)) + Digalactosyl-diacylglycerol(20:5(5Z,8Z,11Z,14Z,17Z)/16:3(6Z,9Z,12Z)) in the cytosol. Galactolipid galactosyltransferase(20:5(5Z,8Z,11Z,14Z,17Z)/16:3(6Z,9Z,12Z)), encoded by g6894_t1.
- 1,2-Diacyl-3-O-galactosyl-sn-glycerol(14:0/16:3(6Z,9Z,12Z)) + Monogalactosyldiacylglycerol (1-(9Z)-octadecenoyl,2-(9Z)-hexadecenoyl, 18:1(9Z)/16:1(9Z)) -> 1,2-Diacyl-sn-glycerol(14:0/16:3(6Z,9Z,12Z)) + Digalactosyldiacylglycerol (1-(9Z)-octadecenoyl,2-(9Z)-hexadecenoyl, 18:1(9Z)/16:1(9Z)) in the cytosol. Galactolipid galactosyltransferase(18:1(9Z)/16:1(9Z)), encoded by g6894_t1.
- 1,2-Diacyl-3-O-galactosyl-sn-glycerol(14:0/16:3(6Z,9Z,12Z)) + 1,2-Diacyl-3-O-galactosyl-sn-glycerol(20:5(5Z,8Z,11Z,14Z,17Z)/16:0) -> 1,2-Diacyl-sn-glycerol(14:0/16:3(6Z,9Z,12Z)) + Digalactosyl-diacylglycerol(20:5(5Z,8Z,11Z,14Z,17Z)/16:0) in the cytosol. Galactolipid galactosyltransferase(20:5(5Z,8Z,11Z,14Z,17Z)/16:0), encoded by g6894_t1.
- 1,2-Diacyl-3-O-galactosyl-sn-glycerol(14:0/16:3(6Z,9Z,12Z)) + 1,2-Diacyl-3-O-galactosyl-sn-glycerol(18:1(9Z)/16:2(9Z,12Z)) -> 1,2-Diacyl-sn-glycerol(14:0/16:3(6Z,9Z,12Z)) + Digalactosyl-diacylglycerol(18:1(9Z)/16:2(9Z,12Z)) in the cytosol. Galactolipid galactosyltransferase(18:1(9Z)/16:2(9Z,12Z)), encoded by g6894_t1.
- 1,2-Diacyl-3-O-galactosyl-sn-glycerol(14:0/16:3(6Z,9Z,12Z)) + 1,2-Diacyl-3-O-galactosyl-sn-glycerol(18:1(9Z)/16:3(6Z,9Z,12Z)) -> 1,2-Diacyl-sn-glycerol(14:0/16:3(6Z,9Z,12Z)) + Digalactosyl-diacylglycerol(18:1(9Z)/16:3(6Z,9Z,12Z)) in the cytosol. Galactolipid galactosyltransferase(18:1(9Z)/16:3(6Z,9Z,12Z)), encoded by g6894_t1.
- 1,2-Diacyl-3-O-galactosyl-sn-glycerol(14:0/16:2(9Z,12Z)) + 1,2-Diacyl-3-O-galactosyl-sn-glycerol(20:5(5Z,8Z,11Z,14Z,17Z)/16:1(9Z)) -> 1,2-Diacyl-sn-glycerol(14:0/16:2(9Z,12Z)) + Digalactosyl-diacylglycerol(20:5(5Z,8Z,11Z,14Z,17Z)/16:1(9Z)) in the cytosol. Galactolipid galactosyltransferase(20:5(5Z,8Z,11Z,14Z,17Z)/16:1(9Z)), encoded by g6894_t1.
- 1,2-Diacyl-sn-glycerol(14:0/16:2(9Z,12Z)) + UDP-alpha-D-galactose -> H+ + 1,2-Diacyl-3-O-galactosyl-sn-glycerol(14:0/16:2(9Z,12Z)) + UDP in the cytosol. Monogalactosyldiacylglycerol synthase(14:0/16:2(9Z,12Z)), encoded by g2752_t1 or g6479_t2.
- 1,2-Diacyl-3-O-galactosyl-sn-glycerol(14:0/16:2(9Z,12Z)) + 1,2-Diacyl-3-O-galactosyl-sn-glycerol(20:5(5Z,8Z,11Z,14Z,17Z)/16:2(9Z,12Z)) -> 1,2-Diacyl-sn-glycerol(14:0/16:2(9Z,12Z)) + Digalactosyl-diacylglycerol(20:5(5Z,8Z,11Z,14Z,17Z)/16:2(9Z,12Z)) in the cytosol. Galactolipid galactosyltransferase(20:5(5Z,8Z,11Z,14Z,17Z)/16:2(9Z,12Z)), encoded by g6894_t1.
- 1,2-Diacyl-3-O-galactosyl-sn-glycerol(14:0/16:2(9Z,12Z)) + 1,2-Diacyl-3-O-galactosyl-sn-glycerol(16:1(9Z)/16:0) -> 1,2-Diacyl-sn-glycerol(14:0/16:2(9Z,12Z)) + Digalactosyl-diacylglycerol(16:1(9Z)/16:0) in the cytosol. Galactolipid galactosyltransferase(16:1(9Z)/16:0), encoded by g6894_t1.
- 1,2-Diacyl-3-O-galactosyl-sn-glycerol(14:0/16:2(9Z,12Z)) + 1,2-Diacyl-3-beta-D-galactosyl-sn-glycerol (n-C16 1) -> 1,2-Diacyl-sn-glycerol(14:0/16:2(9Z,12Z)) + Digalactosyl-diacylglycerol(n-C16 1) in the cytosol. Galactolipid galactosyltransferase(16:1(9Z)/16:1(9Z)), encoded by g6894_t1.
- 1,2-Diacyl-3-O-galactosyl-sn-glycerol(14:0/16:2(9Z,12Z)) + 1,2-Diacyl-3-O-galactosyl-sn-glycerol(20:5(5Z,8Z,11Z,14Z,17Z)/16:3(6Z,9Z,12Z)) -> 1,2-Diacyl-sn-glycerol(14:0/16:2(9Z,12Z)) + Digalactosyl-diacylglycerol(20:5(5Z,8Z,11Z,14Z,17Z)/16:3(6Z,9Z,12Z)) in the cytosol. Galactolipid galactosyltransferase(20:5(5Z,8Z,11Z,14Z,17Z)/16:3(6Z,9Z,12Z)), encoded by g6894_t1.
- 1,2-Diacyl-3-O-galactosyl-sn-glycerol(14:0/16:2(9Z,12Z)) + Monogalactosyldiacylglycerol (1-(9Z)-octadecenoyl,2-(9Z)-hexadecenoyl, 18:1(9Z)/16:1(9Z)) -> 1,2-Diacyl-sn-glycerol(14:0/16:2(9Z,12Z)) + Digalactosyldiacylglycerol (1-(9Z)-octadecenoyl,2-(9Z)-hexadecenoyl, 18:1(9Z)/16:1(9Z)) in the cytosol. Galactolipid galactosyltransferase(18:1(9Z)/16:1(9Z)), encoded by g6894_t1.
- 1,2-Diacyl-3-O-galactosyl-sn-glycerol(14:0/16:2(9Z,12Z)) + 1,2-Diacyl-3-O-galactosyl-sn-glycerol(20:5(5Z,8Z,11Z,14Z,17Z)/16:0) -> 1,2-Diacyl-sn-glycerol(14:0/16:2(9Z,12Z)) + Digalactosyl-diacylglycerol(20:5(5Z,8Z,11Z,14Z,17Z)/16:0) in the cytosol. Galactolipid galactosyltransferase(20:5(5Z,8Z,11Z,14Z,17Z)/16:0), encoded by g6894_t1.
- 1,2-Diacyl-3-O-galactosyl-sn-glycerol(14:0/16:2(9Z,12Z)) + 1,2-Diacyl-3-O-galactosyl-sn-glycerol(18:1(9Z)/16:2(9Z,12Z)) -> 1,2-Diacyl-sn-glycerol(14:0/16:2(9Z,12Z)) + Digalactosyl-diacylglycerol(18:1(9Z)/16:2(9Z,12Z)) in the cytosol. Galactolipid galactosyltransferase(18:1(9Z)/16:2(9Z,12Z)), encoded by g6894_t1.
- 1,2-Diacyl-3-O-galactosyl-sn-glycerol(14:0/16:2(9Z,12Z)) + 1,2-Diacyl-3-O-galactosyl-sn-glycerol(18:1(9Z)/16:3(6Z,9Z,12Z)) -> 1,2-Diacyl-sn-glycerol(14:0/16:2(9Z,12Z)) + Digalactosyl-diacylglycerol(18:1(9Z)/16:3(6Z,9Z,12Z)) in the cytosol. Galactolipid galactosyltransferase(18:1(9Z)/16:3(6Z,9Z,12Z)), encoded by g6894_t1.
- 1,2-Diacyl-3-O-galactosyl-sn-glycerol(14:0/16:1(9Z)) + 1,2-Diacyl-3-O-galactosyl-sn-glycerol(16:1(9Z)/16:0) -> 1,2-Diacyl-sn-glycerol(14:0/16:1(9Z)) + Digalactosyl-diacylglycerol(16:1(9Z)/16:0) in the cytosol. Galactolipid galactosyltransferase(16:1(9Z)/16:0), encoded by g6894_t1.
- 1,2-Diacyl-3-O-galactosyl-sn-glycerol(14:0/16:1(9Z)) + 1,2-Diacyl-3-beta-D-galactosyl-sn-glycerol (n-C16 1) -> 1,2-Diacyl-sn-glycerol(14:0/16:1(9Z)) + Digalactosyl-diacylglycerol(n-C16 1) in the cytosol. Galactolipid galactosyltransferase(16:1(9Z)/16:1(9Z)), encoded by g6894_t1.
- 1,2-Diacyl-3-O-galactosyl-sn-glycerol(14:0/16:1(9Z)) + 1,2-Diacyl-3-O-galactosyl-sn-glycerol(20:5(5Z,8Z,11Z,14Z,17Z)/16:3(6Z,9Z,12Z)) -> 1,2-Diacyl-sn-glycerol(14:0/16:1(9Z)) + Digalactosyl-diacylglycerol(20:5(5Z,8Z,11Z,14Z,17Z)/16:3(6Z,9Z,12Z)) in the cytosol. Galactolipid galactosyltransferase(20:5(5Z,8Z,11Z,14Z,17Z)/16:3(6Z,9Z,12Z)), encoded by g6894_t1.
- 1,2-Diacyl-3-O-galactosyl-sn-glycerol(14:0/16:1(9Z)) + Monogalactosyldiacylglycerol (1-(9Z)-octadecenoyl,2-(9Z)-hexadecenoyl, 18:1(9Z)/16:1(9Z)) -> 1,2-Diacyl-sn-glycerol(14:0/16:1(9Z)) + Digalactosyldiacylglycerol (1-(9Z)-octadecenoyl,2-(9Z)-hexadecenoyl, 18:1(9Z)/16:1(9Z)) in the cytosol. Galactolipid galactosyltransferase(18:1(9Z)/16:1(9Z)), encoded by g6894_t1.
- 1,2-Diacyl-3-O-galactosyl-sn-glycerol(14:0/16:1(9Z)) + 1,2-Diacyl-3-O-galactosyl-sn-glycerol(20:5(5Z,8Z,11Z,14Z,17Z)/16:0) -> 1,2-Diacyl-sn-glycerol(14:0/16:1(9Z)) + Digalactosyl-diacylglycerol(20:5(5Z,8Z,11Z,14Z,17Z)/16:0) in the cytosol. Galactolipid galactosyltransferase(20:5(5Z,8Z,11Z,14Z,17Z)/16:0), encoded by g6894_t1.
- 1,2-Diacyl-3-O-galactosyl-sn-glycerol(14:0/16:1(9Z)) + 1,2-Diacyl-3-O-galactosyl-sn-glycerol(18:1(9Z)/16:2(9Z,12Z)) -> 1,2-Diacyl-sn-glycerol(14:0/16:1(9Z)) + Digalactosyl-diacylglycerol(18:1(9Z)/16:2(9Z,12Z)) in the cytosol. Galactolipid galactosyltransferase(18:1(9Z)/16:2(9Z,12Z)), encoded by g6894_t1.
- 1,2-Diacyl-3-O-galactosyl-sn-glycerol(14:0/16:1(9Z)) + 1,2-Diacyl-3-O-galactosyl-sn-glycerol(18:1(9Z)/16:3(6Z,9Z,12Z)) -> 1,2-Diacyl-sn-glycerol(14:0/16:1(9Z)) + Digalactosyl-diacylglycerol(18:1(9Z)/16:3(6Z,9Z,12Z)) in the cytosol. Galactolipid galactosyltransferase(18:1(9Z)/16:3(6Z,9Z,12Z)), encoded by g6894_t1.
- Monogalactosyldiacylglycerol (1-(9Z)-octadecenoyl,2-hexadecanoyl, 18:1(9Z)/16:0) + 1,2-Diacyl-3-O-galactosyl-sn-glycerol(20:5(5Z,8Z,11Z,14Z,17Z)/16:1(9Z)) -> 1,2-Diacyl-sn-glycerol(18:1(9Z)/16:0) + Digalactosyl-diacylglycerol(20:5(5Z,8Z,11Z,14Z,17Z)/16:1(9Z)) in the cytosol. Galactolipid galactosyltransferase(20:5(5Z,8Z,11Z,14Z,17Z)/16:1(9Z)), encoded by g6894_t1.
- Monogalactosyldiacylglycerol (1-(9Z)-octadecenoyl,2-(9Z)-hexadecenoyl, 18:1(9Z)/16:1(9Z)) + 1,2-Diacyl-3-O-galactosyl-sn-glycerol(20:5(5Z,8Z,11Z,14Z,17Z)/16:1(9Z)) -> 1,2-Diacyl-sn-glycerol(18:1(9Z)/16:1(9Z)) + Digalactosyl-diacylglycerol(20:5(5Z,8Z,11Z,14Z,17Z)/16:1(9Z)) in the cytosol. Galactolipid galactosyltransferase(20:5(5Z,8Z,11Z,14Z,17Z)/16:1(9Z)), encoded by g6894_t1.
- 1,2-Diacyl-3-O-galactosyl-sn-glycerol(20:5(5Z,8Z,11Z,14Z,17Z)/16:1(9Z)) + 1,2-Diacyl-3-O-galactosyl-sn-glycerol(20:5(5Z,8Z,11Z,14Z,17Z)/16:2(9Z,12Z)) -> 1,2-Diacyl-sn-glycerol(20:5(5Z,8Z,11Z,14Z,17Z)/16:2(9Z,12Z)) + Digalactosyl-diacylglycerol(20:5(5Z,8Z,11Z,14Z,17Z)/16:1(9Z)) in the cytosol. Galactolipid galactosyltransferase(20:5(5Z,8Z,11Z,14Z,17Z)/16:1(9Z)), encoded by g6894_t1.
- 1,2-Diacyl-sn-glycerol(20:5(5Z,8Z,11Z,14Z,17Z)/16:2(9Z,12Z)) + UDP-alpha-D-galactose -> H+ + 1,2-Diacyl-3-O-galactosyl-sn-glycerol(20:5(5Z,8Z,11Z,14Z,17Z)/16:2(9Z,12Z)) + UDP in the cytosol. Monogalactosyldiacylglycerol synthase(20:5(5Z,8Z,11Z,14Z,17Z)/16:2(9Z,12Z)), encoded by g2752_t1 or g6479_t2.
- 1,2-Diacyl-3-O-galactosyl-sn-glycerol(20:5(5Z,8Z,11Z,14Z,17Z)/16:2(9Z,12Z)) + UDP-alpha-D-galactose -> Digalactosyl-diacylglycerol(20:5(5Z,8Z,11Z,14Z,17Z)/16:2(9Z,12Z)) + H+ + UDP in the cytosol. UDP-galactose-dependent DGDG synthase(20:5(5Z,8Z,11Z,14Z,17Z)/16:2(9Z,12Z)), encoded by g1146_t1.
- 2 H2O + 1,2-Diacyl-3-O-galactosyl-sn-glycerol(20:5(5Z,8Z,11Z,14Z,17Z)/16:2(9Z,12Z)) -> 3-beta-D-Galactosyl-sn-glycerol + 2 H+ + (9Z,12Z)-hexadecadienoate + (5Z,8Z,11Z,14Z,17Z)-eicosapentaenoic acid in the cytosol. Galactolipid acylhydrolase (MGDG)(20:5(5Z,8Z,11Z,14Z,17Z)/16:2(9Z,12Z)), encoded by g2373_t1.
- 1,2-Diacyl-3-O-galactosyl-sn-glycerol(14:0/16:0) + 1,2-Diacyl-3-O-galactosyl-sn-glycerol(20:5(5Z,8Z,11Z,14Z,17Z)/16:2(9Z,12Z)) -> 1,2-Diacyl-sn-glycerol(14:0/16:0) + Digalactosyl-diacylglycerol(20:5(5Z,8Z,11Z,14Z,17Z)/16:2(9Z,12Z)) in the cytosol. Galactolipid galactosyltransferase(20:5(5Z,8Z,11Z,14Z,17Z)/16:2(9Z,12Z)), encoded by g6894_t1.
- 1,2-Diacyl-sn-glycerol(14:0/16:0) + UDP-alpha-D-galactose -> H+ + 1,2-Diacyl-3-O-galactosyl-sn-glycerol(14:0/16:0) + UDP in the cytosol. Monogalactosyldiacylglycerol synthase(14:0/16:0), encoded by g2752_t1.
- 1,2-Diacyl-3-O-galactosyl-sn-glycerol(14:0/16:0) + 2 H2O -> 3-beta-D-Galactosyl-sn-glycerol + 2 H+ + Hexadecanoate (C16:0) + Tetradecanoate (C14:0) in the cytosol. Galactolipid acylhydrolase (MGDG)(14:0/16:0), encoded by g2373_t1.
- 1,2-Diacyl-3-O-galactosyl-sn-glycerol(14:0/16:0) + 1,2-Diacyl-3-O-galactosyl-sn-glycerol(20:5(5Z,8Z,11Z,14Z,17Z)/16:1(9Z)) -> 1,2-Diacyl-sn-glycerol(14:0/16:0) + Digalactosyl-diacylglycerol(20:5(5Z,8Z,11Z,14Z,17Z)/16:1(9Z)) in the cytosol. Galactolipid galactosyltransferase(20:5(5Z,8Z,11Z,14Z,17Z)/16:1(9Z)), encoded by g6717_t1.
- 1,2-Diacyl-3-O-galactosyl-sn-glycerol(14:0/16:0) + UDP-alpha-D-galactose -> Digalactosyl-diacylglycerol(14:0/16:0) + H+ + UDP in the cytosol. UDP-galactose-dependent DGDG synthase(14:0/16:0), encoded by g2666_t1.
- Digalactosyl-diacylglycerol(14:0/16:0) + H2O -> D-Galactose + 1,2-Diacyl-3-O-galactosyl-sn-glycerol(14:0/16:0) in the cytosol. Digalactosyl-diacylglycerol galactohydrolase (14:0/16:0), encoded by g4518_t1.
- 1,2-Diacyl-3-O-galactosyl-sn-glycerol(14:0/16:0) + 1,2-Diacyl-3-O-galactosyl-sn-glycerol(16:1(9Z)/16:0) -> 1,2-Diacyl-sn-glycerol(14:0/16:0) + Digalactosyl-diacylglycerol(16:1(9Z)/16:0) in the cytosol. Galactolipid galactosyltransferase(16:1(9Z)/16:0), encoded by g6894_t1.
- 1,2-Diacyl-3-O-galactosyl-sn-glycerol(14:0/16:0) + 1,2-Diacyl-3-beta-D-galactosyl-sn-glycerol (n-C16 1) -> 1,2-Diacyl-sn-glycerol(14:0/16:0) + Digalactosyl-diacylglycerol(n-C16 1) in the cytosol. Galactolipid galactosyltransferase(16:1(9Z)/16:1(9Z)), encoded by g6894_t1.
- 1,2-Diacyl-3-O-galactosyl-sn-glycerol(14:0/16:0) + 1,2-Diacyl-3-O-galactosyl-sn-glycerol(20:5(5Z,8Z,11Z,14Z,17Z)/16:3(6Z,9Z,12Z)) -> 1,2-Diacyl-sn-glycerol(14:0/16:0) + Digalactosyl-diacylglycerol(20:5(5Z,8Z,11Z,14Z,17Z)/16:3(6Z,9Z,12Z)) in the cytosol. Galactolipid galactosyltransferase(20:5(5Z,8Z,11Z,14Z,17Z)/16:3(6Z,9Z,12Z)), encoded by g6894_t1.
- 1,2-Diacyl-3-O-galactosyl-sn-glycerol(14:0/16:0) + 1,2-Diacyl-3-O-galactosyl-sn-glycerol(20:5(5Z,8Z,11Z,14Z,17Z)/16:1(9Z)) -> 1,2-Diacyl-sn-glycerol(20:5(5Z,8Z,11Z,14Z,17Z)/16:1(9Z)) + Digalactosyl-diacylglycerol(14:0/16:0) in the cytosol. Galactolipid galactosyltransferase(14:0/16:0), encoded by g6717_t1.
- 2 1,2-Diacyl-3-O-galactosyl-sn-glycerol(14:0/16:0) -> 1,2-Diacyl-sn-glycerol(14:0/16:0) + Digalactosyl-diacylglycerol(14:0/16:0) in the cytosol. Galactolipid galactosyltransferase(14:0/16:0), encoded by g6717_t1.
- 1,2-Diacyl-3-O-galactosyl-sn-glycerol(14:0/16:0) + Monogalactosyldiacylglycerol (1-(9Z)-octadecenoyl,2-(9Z)-hexadecenoyl, 18:1(9Z)/16:1(9Z)) -> 1,2-Diacyl-sn-glycerol(14:0/16:0) + Digalactosyldiacylglycerol (1-(9Z)-octadecenoyl,2-(9Z)-hexadecenoyl, 18:1(9Z)/16:1(9Z)) in the cytosol. Galactolipid galactosyltransferase(18:1(9Z)/16:1(9Z)), encoded by g6894_t1.
- 1,2-Diacyl-3-O-galactosyl-sn-glycerol(14:0/16:0) + 1,2-Diacyl-3-O-galactosyl-sn-glycerol(20:5(5Z,8Z,11Z,14Z,17Z)/16:0) -> 1,2-Diacyl-sn-glycerol(14:0/16:0) + Digalactosyl-diacylglycerol(20:5(5Z,8Z,11Z,14Z,17Z)/16:0) in the cytosol. Galactolipid galactosyltransferase(20:5(5Z,8Z,11Z,14Z,17Z)/16:0), encoded by g6894_t1.
- 1,2-Diacyl-3-O-galactosyl-sn-glycerol(14:0/16:0) + 1,2-Diacyl-3-O-galactosyl-sn-glycerol(18:1(9Z)/16:2(9Z,12Z)) -> 1,2-Diacyl-sn-glycerol(14:0/16:0) + Digalactosyl-diacylglycerol(18:1(9Z)/16:2(9Z,12Z)) in the cytosol. Galactolipid galactosyltransferase(18:1(9Z)/16:2(9Z,12Z)), encoded by g6894_t1.
- 1,2-Diacyl-3-O-galactosyl-sn-glycerol(14:0/16:0) + 1,2-Diacyl-3-O-galactosyl-sn-glycerol(18:1(9Z)/16:3(6Z,9Z,12Z)) -> 1,2-Diacyl-sn-glycerol(14:0/16:0) + Digalactosyl-diacylglycerol(18:1(9Z)/16:3(6Z,9Z,12Z)) in the cytosol. Galactolipid galactosyltransferase(18:1(9Z)/16:3(6Z,9Z,12Z)), encoded by g6894_t1.
- 1,2-Diacyl-3-O-galactosyl-sn-glycerol(14:0/16:0) + 1,2-Diacyl-3-O-galactosyl-sn-glycerol(20:5(5Z,8Z,11Z,14Z,17Z)/20:5(5Z,8Z,11Z,14Z,17Z)) -> 1,2-Diacyl-sn-glycerol(14:0/16:0) + Digalactosyl-diacylglycerol(20:5(5Z,8Z,11Z,14Z,17Z)/20:5(5Z,8Z,11Z,14Z,17Z)) in the cytosol. Galactolipid galactosyltransferase(20:5(5Z,8Z,11Z,14Z,17Z)/20:5(5Z,8Z,11Z,14Z,17Z)), encoded by g6717_t1.
- Digalactosyl-diacylglycerol(20:5(5Z,8Z,11Z,14Z,17Z)/20:5(5Z,8Z,11Z,14Z,17Z)) + H2O -> D-Galactose + 1,2-Diacyl-3-O-galactosyl-sn-glycerol(20:5(5Z,8Z,11Z,14Z,17Z)/20:5(5Z,8Z,11Z,14Z,17Z)) in the cytosol. Digalactosyl-diacylglycerol galactohydrolase (20:5(5Z,8Z,11Z,14Z,17Z)/20:5(5Z,8Z,11Z,14Z,17Z)), encoded by g4518_t1.
- 1,2-Diacyl-3-O-galactosyl-sn-glycerol(20:5(5Z,8Z,11Z,14Z,17Z)/16:1(9Z)) + 1,2-Diacyl-3-O-galactosyl-sn-glycerol(20:5(5Z,8Z,11Z,14Z,17Z)/20:5(5Z,8Z,11Z,14Z,17Z)) -> 1,2-Diacyl-sn-glycerol(20:5(5Z,8Z,11Z,14Z,17Z)/20:5(5Z,8Z,11Z,14Z,17Z)) + Digalactosyl-diacylglycerol(20:5(5Z,8Z,11Z,14Z,17Z)/16:1(9Z)) in the cytosol. Galactolipid galactosyltransferase(20:5(5Z,8Z,11Z,14Z,17Z)/16:1(9Z)), encoded by g6717_t1.
- 1,2-Diacyl-sn-glycerol(20:5(5Z,8Z,11Z,14Z,17Z)/20:5(5Z,8Z,11Z,14Z,17Z)) + UDP-alpha-D-galactose -> 1,2-Diacyl-3-O-galactosyl-sn-glycerol(20:5(5Z,8Z,11Z,14Z,17Z)/20:5(5Z,8Z,11Z,14Z,17Z)) + H+ + UDP in the cytosol. Monogalactosyldiacylglycerol synthase(20:5(5Z,8Z,11Z,14Z,17Z)/20:5(5Z,8Z,11Z,14Z,17Z)), encoded by g2752_t1.
- 1,2-Diacyl-3-O-galactosyl-sn-glycerol(20:5(5Z,8Z,11Z,14Z,17Z)/20:5(5Z,8Z,11Z,14Z,17Z)) + UDP-alpha-D-galactose -> Digalactosyl-diacylglycerol(20:5(5Z,8Z,11Z,14Z,17Z)/20:5(5Z,8Z,11Z,14Z,17Z)) + H+ + UDP in the cytosol. UDP-galactose-dependent DGDG synthase(20:5(5Z,8Z,11Z,14Z,17Z)/20:5(5Z,8Z,11Z,14Z,17Z)), encoded by g2666_t1.
- 1,2-Diacyl-3-O-galactosyl-sn-glycerol(20:5(5Z,8Z,11Z,14Z,17Z)/16:1(9Z)) + 1,2-Diacyl-3-O-galactosyl-sn-glycerol(20:5(5Z,8Z,11Z,14Z,17Z)/20:5(5Z,8Z,11Z,14Z,17Z)) -> 1,2-Diacyl-sn-glycerol(20:5(5Z,8Z,11Z,14Z,17Z)/16:1(9Z)) + Digalactosyl-diacylglycerol(20:5(5Z,8Z,11Z,14Z,17Z)/20:5(5Z,8Z,11Z,14Z,17Z)) in the cytosol. Galactolipid galactosyltransferase(20:5(5Z,8Z,11Z,14Z,17Z)/20:5(5Z,8Z,11Z,14Z,17Z)), encoded by g6717_t1.
- 2 1,2-Diacyl-3-O-galactosyl-sn-glycerol(20:5(5Z,8Z,11Z,14Z,17Z)/20:5(5Z,8Z,11Z,14Z,17Z)) -> 1,2-Diacyl-sn-glycerol(20:5(5Z,8Z,11Z,14Z,17Z)/20:5(5Z,8Z,11Z,14Z,17Z)) + Digalactosyl-diacylglycerol(20:5(5Z,8Z,11Z,14Z,17Z)/20:5(5Z,8Z,11Z,14Z,17Z)) in the cytosol. Galactolipid galactosyltransferase(20:5(5Z,8Z,11Z,14Z,17Z)/20:5(5Z,8Z,11Z,14Z,17Z)), encoded by g6717_t1.
- 1,2-Diacyl-3-beta-D-galactosyl-sn-glycerol (n-C16) + 1,2-Diacyl-3-O-galactosyl-sn-glycerol(20:5(5Z,8Z,11Z,14Z,17Z)/20:5(5Z,8Z,11Z,14Z,17Z)) -> 1,2-Diacyl-sn-glycerol (dihexadecanoyl, n-C16:0) + Digalactosyl-diacylglycerol(20:5(5Z,8Z,11Z,14Z,17Z)/20:5(5Z,8Z,11Z,14Z,17Z)) in the cytosol. Galactolipid galactosyltransferase(20:5(5Z,8Z,11Z,14Z,17Z)/20:5(5Z,8Z,11Z,14Z,17Z)), encoded by g6717_t1.
- Monogalactosyldiacylglycerol (1-(9Z)-octadecenoyl,2-(9Z)-hexadecenoyl, 18:1(9Z)/16:1(9Z)) + 1,2-Diacyl-3-O-galactosyl-sn-glycerol(20:5(5Z,8Z,11Z,14Z,17Z)/20:5(5Z,8Z,11Z,14Z,17Z)) -> 1,2-Diacyl-sn-glycerol(18:1(9Z)/16:1(9Z)) + Digalactosyl-diacylglycerol(20:5(5Z,8Z,11Z,14Z,17Z)/20:5(5Z,8Z,11Z,14Z,17Z)) in the cytosol. Galactolipid galactosyltransferase(20:5(5Z,8Z,11Z,14Z,17Z)/20:5(5Z,8Z,11Z,14Z,17Z)), encoded by g6717_t1.
- 1,2-Diacyl-3-O-galactosyl-sn-glycerol(14:0/16:0) + 1,2-Diacyl-3-O-galactosyl-sn-glycerol(20:5(5Z,8Z,11Z,14Z,17Z)/20:5(5Z,8Z,11Z,14Z,17Z)) -> 1,2-Diacyl-sn-glycerol(20:5(5Z,8Z,11Z,14Z,17Z)/20:5(5Z,8Z,11Z,14Z,17Z)) + Digalactosyl-diacylglycerol(14:0/16:0) in the cytosol. Galactolipid galactosyltransferase(14:0/16:0), encoded by g6717_t1.
- 1,2-Diacyl-3-beta-D-galactosyl-sn-glycerol (n-C16) + 1,2-Diacyl-3-O-galactosyl-sn-glycerol(20:5(5Z,8Z,11Z,14Z,17Z)/20:5(5Z,8Z,11Z,14Z,17Z)) -> 1,2-Diacyl-sn-glycerol(20:5(5Z,8Z,11Z,14Z,17Z)/20:5(5Z,8Z,11Z,14Z,17Z)) + Digalactosyl-diacylglycerol(n-C16) in the cytosol. Galactolipid galactosyltransferase(16:0/16:0), encoded by g6717_t1.
- Digalactosyl-diacylglycerol(n-C16) + H2O -> D-Galactose + 1,2-Diacyl-3-beta-D-galactosyl-sn-glycerol (n-C16) in the cytosol. Digalactosyl-diacylglycerol galactohydrolase (16:0/16:0), encoded by g4518_t1.
- 1,2-Diacyl-3-beta-D-galactosyl-sn-glycerol (n-C16) + 1,2-Diacyl-3-O-galactosyl-sn-glycerol(20:5(5Z,8Z,11Z,14Z,17Z)/16:1(9Z)) -> 1,2-Diacyl-sn-glycerol (dihexadecanoyl, n-C16:0) + Digalactosyl-diacylglycerol(20:5(5Z,8Z,11Z,14Z,17Z)/16:1(9Z)) in the cytosol. Galactolipid galactosyltransferase(20:5(5Z,8Z,11Z,14Z,17Z)/16:1(9Z)), encoded by g6717_t1.
- 1,2-Diacyl-3-beta-D-galactosyl-sn-glycerol (n-C16) + UDP-alpha-D-galactose -> Digalactosyl-diacylglycerol(n-C16) + H+ + UDP in the cytosol. UDP-galactose-dependent DGDG synthase(16:0/16:0), encoded by g2666_t1.
- 1,2-Diacyl-3-beta-D-galactosyl-sn-glycerol (n-C16) + 1,2-Diacyl-3-O-galactosyl-sn-glycerol(20:5(5Z,8Z,11Z,14Z,17Z)/16:1(9Z)) -> 1,2-Diacyl-sn-glycerol(20:5(5Z,8Z,11Z,14Z,17Z)/16:1(9Z)) + Digalactosyl-diacylglycerol(n-C16) in the cytosol. Galactolipid galactosyltransferase(16:0/16:0), encoded by g6717_t1.
- 2 1,2-Diacyl-3-beta-D-galactosyl-sn-glycerol (n-C16) -> 1,2-Diacyl-sn-glycerol (dihexadecanoyl, n-C16:0) + Digalactosyl-diacylglycerol(n-C16) in the cytosol. Galactolipid galactosyltransferase(16:0/16:0), encoded by g6717_t1.
- 1,2-Diacyl-3-O-galactosyl-sn-glycerol(14:0/16:0) + 1,2-Diacyl-3-beta-D-galactosyl-sn-glycerol (n-C16) -> 1,2-Diacyl-sn-glycerol (dihexadecanoyl, n-C16:0) + Digalactosyl-diacylglycerol(14:0/16:0) in the cytosol. Galactolipid galactosyltransferase(14:0/16:0), encoded by g6717_t1.
- 1,2-Diacyl-3-O-galactosyl-sn-glycerol(14:0/16:0) + 1,2-Diacyl-3-beta-D-galactosyl-sn-glycerol (n-C16) -> 1,2-Diacyl-sn-glycerol(14:0/16:0) + Digalactosyl-diacylglycerol(n-C16) in the cytosol. Galactolipid galactosyltransferase(16:0/16:0), encoded by g6717_t1.
- 1,2-Diacyl-3-beta-D-galactosyl-sn-glycerol (n-C16) + Monogalactosyldiacylglycerol (1-(9Z)-octadecenoyl,2-(9Z)-hexadecenoyl, 18:1(9Z)/16:1(9Z)) -> 1,2-Diacyl-sn-glycerol(18:1(9Z)/16:1(9Z)) + Digalactosyl-diacylglycerol(n-C16) in the cytosol. Galactolipid galactosyltransferase(16:0/16:0), encoded by g6717_t1.
- 1,2-Diacyl-3-beta-D-galactosyl-sn-glycerol (n-C16) + Monogalactosyldiacylglycerol (1-(9Z)-octadecenoyl,2-(9Z)-hexadecenoyl, 18:1(9Z)/16:1(9Z)) -> 1,2-Diacyl-sn-glycerol (dihexadecanoyl, n-C16:0) + Digalactosyldiacylglycerol (1-(9Z)-octadecenoyl,2-(9Z)-hexadecenoyl, 18:1(9Z)/16:1(9Z)) in the cytosol. Galactolipid galactosyltransferase(18:1(9Z)/16:1(9Z)), encoded by g6717_t1.
- Monogalactosyldiacylglycerol (1-(9Z)-octadecenoyl,2-(9Z)-hexadecenoyl, 18:1(9Z)/16:1(9Z)) + 1,2-Diacyl-3-O-galactosyl-sn-glycerol(20:5(5Z,8Z,11Z,14Z,17Z)/20:5(5Z,8Z,11Z,14Z,17Z)) -> 1,2-Diacyl-sn-glycerol(20:5(5Z,8Z,11Z,14Z,17Z)/20:5(5Z,8Z,11Z,14Z,17Z)) + Digalactosyldiacylglycerol (1-(9Z)-octadecenoyl,2-(9Z)-hexadecenoyl, 18:1(9Z)/16:1(9Z)) in the cytosol. Galactolipid galactosyltransferase(18:1(9Z)/16:1(9Z)), encoded by g6717_t1.
- 1,2-Diacyl-3-O-galactosyl-sn-glycerol(14:0/16:0) + Monogalactosyldiacylglycerol (1-(9Z)-octadecenoyl,2-(9Z)-hexadecenoyl, 18:1(9Z)/16:1(9Z)) -> 1,2-Diacyl-sn-glycerol(18:1(9Z)/16:1(9Z)) + Digalactosyl-diacylglycerol(14:0/16:0) in the cytosol. Galactolipid galactosyltransferase(14:0/16:0), encoded by g6717_t1.
- Monogalactosyldiacylglycerol (1-(9Z)-octadecenoyl,2-hexadecanoyl, 18:1(9Z)/16:0) + 1,2-Diacyl-3-O-galactosyl-sn-glycerol(20:5(5Z,8Z,11Z,14Z,17Z)/16:2(9Z,12Z)) -> 1,2-Diacyl-sn-glycerol(18:1(9Z)/16:0) + Digalactosyl-diacylglycerol(20:5(5Z,8Z,11Z,14Z,17Z)/16:2(9Z,12Z)) in the cytosol. Galactolipid galactosyltransferase(20:5(5Z,8Z,11Z,14Z,17Z)/16:2(9Z,12Z)), encoded by g6894_t1.
- Monogalactosyldiacylglycerol (1-(9Z)-octadecenoyl,2-(9Z)-hexadecenoyl, 18:1(9Z)/16:1(9Z)) + 1,2-Diacyl-3-O-galactosyl-sn-glycerol(20:5(5Z,8Z,11Z,14Z,17Z)/16:2(9Z,12Z)) -> 1,2-Diacyl-sn-glycerol(18:1(9Z)/16:1(9Z)) + Digalactosyl-diacylglycerol(20:5(5Z,8Z,11Z,14Z,17Z)/16:2(9Z,12Z)) in the cytosol. Galactolipid galactosyltransferase(20:5(5Z,8Z,11Z,14Z,17Z)/16:2(9Z,12Z)), encoded by g6894_t1.
- 1,2-Diacyl-3-O-galactosyl-sn-glycerol(20:5(5Z,8Z,11Z,14Z,17Z)/16:0) + 1,2-Diacyl-3-O-galactosyl-sn-glycerol(20:5(5Z,8Z,11Z,14Z,17Z)/16:2(9Z,12Z)) -> 1,2-Diacyl-sn-glycerol(20:5(5Z,8Z,11Z,14Z,17Z)/16:0) + Digalactosyl-diacylglycerol(20:5(5Z,8Z,11Z,14Z,17Z)/16:2(9Z,12Z)) in the cytosol. Galactolipid galactosyltransferase(20:5(5Z,8Z,11Z,14Z,17Z)/16:2(9Z,12Z)), encoded by g6894_t1.
- 2 1,2-Diacyl-3-O-galactosyl-sn-glycerol(20:5(5Z,8Z,11Z,14Z,17Z)/16:2(9Z,12Z)) -> 1,2-Diacyl-sn-glycerol(20:5(5Z,8Z,11Z,14Z,17Z)/16:2(9Z,12Z)) + Digalactosyl-diacylglycerol(20:5(5Z,8Z,11Z,14Z,17Z)/16:2(9Z,12Z)) in the cytosol. Galactolipid galactosyltransferase(20:5(5Z,8Z,11Z,14Z,17Z)/16:2(9Z,12Z)), encoded by g6894_t1.
- 1,2-Diacyl-3-O-galactosyl-sn-glycerol(16:1(9Z)/16:0) + 1,2-Diacyl-3-O-galactosyl-sn-glycerol(20:5(5Z,8Z,11Z,14Z,17Z)/16:2(9Z,12Z)) -> 1,2-Diacyl-sn-glycerol(20:5(5Z,8Z,11Z,14Z,17Z)/16:2(9Z,12Z)) + Digalactosyl-diacylglycerol(16:1(9Z)/16:0) in the cytosol. Galactolipid galactosyltransferase(16:1(9Z)/16:0), encoded by g6894_t1.
- 1,2-Diacyl-3-beta-D-galactosyl-sn-glycerol (n-C16 1) + 1,2-Diacyl-3-O-galactosyl-sn-glycerol(20:5(5Z,8Z,11Z,14Z,17Z)/16:2(9Z,12Z)) -> 1,2-Diacyl-sn-glycerol(20:5(5Z,8Z,11Z,14Z,17Z)/16:2(9Z,12Z)) + Digalactosyl-diacylglycerol(n-C16 1) in the cytosol. Galactolipid galactosyltransferase(16:1(9Z)/16:1(9Z)), encoded by g6894_t1.
- 1,2-Diacyl-3-O-galactosyl-sn-glycerol(18:1(9Z)/16:2(9Z,12Z)) + 1,2-Diacyl-3-O-galactosyl-sn-glycerol(20:5(5Z,8Z,11Z,14Z,17Z)/16:2(9Z,12Z)) -> 1,2-Diacyl-sn-glycerol(18:1(9Z)/16:2(9Z,12Z)) + Digalactosyl-diacylglycerol(20:5(5Z,8Z,11Z,14Z,17Z)/16:2(9Z,12Z)) in the cytosol. Galactolipid galactosyltransferase(20:5(5Z,8Z,11Z,14Z,17Z)/16:2(9Z,12Z)), encoded by g6894_t1.
- 1,2-Diacyl-sn-glycerol(18:1(9Z)/16:2(9Z,12Z)) + UDP-alpha-D-galactose -> H+ + 1,2-Diacyl-3-O-galactosyl-sn-glycerol(18:1(9Z)/16:2(9Z,12Z)) + UDP in the cytosol. Monogalactosyldiacylglycerol synthase(18:1(9Z)/16:2(9Z,12Z)), encoded by g2752_t1 or g6479_t2.
- 1,2-Diacyl-3-O-galactosyl-sn-glycerol(18:1(9Z)/16:2(9Z,12Z)) + 2 H2O -> 3-beta-D-Galactosyl-sn-glycerol + 2 H+ + (9Z,12Z)-hexadecadienoate + (9Z)-octadecenoic acid (C18:1) in the cytosol. Galactolipid acylhydrolase (MGDG)(18:1(9Z)/16:2(9Z,12Z)), encoded by g2373_t1.
- 2 Ferredoxin (reduced) [2Fe-2S] + 2 H+ + 1,2-Diacyl-3-O-galactosyl-sn-glycerol(18:1(9Z)/16:2(9Z,12Z)) + Oxygen -> 2 Ferredoxin (oxidized) [2Fe-2S] + 2 H2O + 1,2-Diacyl-3-O-galactosyl-sn-glycerol(18:1(9Z)/16:3(6Z,9Z,12Z)) in the cytosol. Delta-6` desaturase (18:1(9Z)/16:3(6Z,9Z,12Z))(MGDG sn-2), encoded by g2560_t1.
- 1,2-Diacyl-3-O-galactosyl-sn-glycerol(18:1(9Z)/16:3(6Z,9Z,12Z)) + 2 H2O -> 3-beta-D-Galactosyl-sn-glycerol + 2 H+ + (6Z,9Z,12Z)-hexadecatrienoate (C16:3) + (9Z)-octadecenoic acid (C18:1) in the cytosol. Galactolipid acylhydrolase (MGDG)(18:1(9Z)/16:3(6Z,9Z,12Z)), encoded by g2373_t1.
- 1,2-Diacyl-3-O-galactosyl-sn-glycerol(18:1(9Z)/16:3(6Z,9Z,12Z)) + UDP-alpha-D-galactose -> Digalactosyl-diacylglycerol(18:1(9Z)/16:3(6Z,9Z,12Z)) + H+ + UDP in the cytosol. UDP-galactose-dependent DGDG synthase(18:1(9Z)/16:3(6Z,9Z,12Z)), encoded by g1146_t1.
- 1,2-Diacyl-3-O-galactosyl-sn-glycerol(18:1(9Z)/16:3(6Z,9Z,12Z)) + 1,2-Diacyl-3-O-galactosyl-sn-glycerol(20:5(5Z,8Z,11Z,14Z,17Z)/16:1(9Z)) -> 1,2-Diacyl-sn-glycerol(18:1(9Z)/16:3(6Z,9Z,12Z)) + Digalactosyl-diacylglycerol(20:5(5Z,8Z,11Z,14Z,17Z)/16:1(9Z)) in the cytosol. Galactolipid galactosyltransferase(20:5(5Z,8Z,11Z,14Z,17Z)/16:1(9Z)), encoded by g6894_t1.